Pathway: Biotin metabolism - Micropruina glycogenica
KEGG pathway mgg00780
Organism: Micropruina glycogenica (Prokaryotes > Bacteria > Actinomycetota > Micropruina)
Projected from a reference pathway through KEGG orthologs, so not all of it need apply to this organism.
Class: Metabolism > Metabolism of cofactors and vitamins

Reactions
- Malonyl-[acp] methyl ester => 3-Ketoglutaryl-[acp] methyl ester. Malonyl-[acp] methyl ester + Malonyl-[acyl-carrier protein] <=> 3-Ketoglutaryl-[acp] methyl ester + CO2 + Acyl-carrier protein (R10115, EC 2.3.1.179). Catalysed by 3-oxoacyl-[acyl-carrier-protein] synthase II: fabF (MPLG2_1295).
- 3-Ketoglutaryl-[acp] methyl ester => 3-Hydroxyglutaryl-[acp] methyl ester. 3-Ketoglutaryl-[acp] methyl ester + NADPH + H+ <=> 3-Hydroxyglutaryl-[acp] methyl ester + NADP+ (R10116, EC 1.1.1.100). Catalysed by 3-oxoacyl-[acyl-carrier protein] reductase: MPLG2_2014, MPLG2_3862, MPLG2_3186.
- Glutaryl-[acp] methyl ester => 3-Ketopimeloyl-[acp] methyl ester. Glutaryl-[acp] methyl ester + Malonyl-[acyl-carrier protein] <=> 3-Ketopimeloyl-[acp] methyl ester + CO2 + Acyl-carrier protein (R10119, EC 2.3.1.179). Catalysed by 3-oxoacyl-[acyl-carrier-protein] synthase II: fabF.
- 3-Ketopimeloyl-[acp] methyl ester => 3-Hydroxypimeloyl-[acp] methyl ester. 3-Ketopimeloyl-[acp] methyl ester + NADPH + H+ <=> 3-Hydroxypimeloyl-[acp] methyl ester + NADP+ (R10120, EC 1.1.1.100). Catalysed by 3-oxoacyl-[acyl-carrier protein] reductase: MPLG2_2014, MPLG2_3862, MPLG2_3186.
- Biotin => Biotinyl-5'-AMP. ATP + Biotin <=> Diphosphate + Biotinyl-5'-AMP (R01074, EC 6.3.4.15). Catalysed by BirA family transcriptional regulator, biotin operon repressor / biotin---[acetyl-CoA-carboxylase] ligase: MPLG2_2197.
- Biotinyl-5'-AMP => Holo-[carboxylase]. Biotinyl-5'-AMP + Apo-[carboxylase] <=> AMP + Holo-[carboxylase] (R05145, EC 6.3.4.15). Catalysed by BirA family transcriptional regulator, biotin operon repressor / biotin---[acetyl-CoA-carboxylase] ligase: MPLG2_2197.
